Organism: Elizabethkingia anophelis NUHP1, genome GCF_000495935.2 (Bacteroidota); 11 of 14 orthologous groups of one pathway present.

- GlnS, Glutamyl-tRNA synthetase (COG0008; EC 6.1.1.17): BD94_RS01280 (WP_009085466.1, 503 aa), BD94_RS15055 (WP_024566171.1, 556 aa)
- HemA, Glutamyl-tRNA reductase (COG0373; EC 1.2.1.70): BD94_RS19680 (WP_021347502.1, 423 aa)
- HemL, Glutamate-1-semialdehyde aminotransferase (COG0001; EC 5.4.3.8): BD94_RS03740 (WP_024564882.1, 424 aa)
- HemB, Delta-aminolevulinic acid dehydratase (porphobilinogen synthase) (COG0113; EC 4.2.1.24): BD94_RS03515 (WP_024564909.1, 329 aa)
- HemC, Porphobilinogen deaminase (COG0181; EC 2.5.1.61): BD94_RS19685 (WP_024563901.1, 300 aa)
- HemD, Uroporphyrinogen-III synthase (COG1587; EC 4.2.1.75): BD94_RS00840 (WP_009086556.1, 247 aa), BD94_RS19690 (WP_024563900.1, 220 aa)
- HemE, Uroporphyrinogen-III decarboxylase (COG0407; EC 4.1.1.37): BD94_RS19695 (WP_009086637.1, 341 aa)
- HemN, Coproporphyrinogen III oxidase, SAM-dependent (COG0635; EC 1.3.98.3): BD94_RS10675 (WP_024564256.1, 452 aa), BD94_RS16655 (WP_080667758.1, 372 aa)
- HemJ, Protoporphyrinogen oxidase HemJ (COG1981; EC 1.3.99.-): BD94_RS06695 (WP_024565056.1, 181 aa)
- HemH, Protoheme ferro-lyase (ferrochelatase) (COG0276; EC 4.99.1.1): BD94_RS01985 (WP_009085728.1, 343 aa)
- CysG2, Siroheme synthase (precorrin-2 oxidase/ferrochelatase domain) (COG1648; EC 1.3.1.76): BD94_RS15955 (WP_009087108.1, 503 aa)
Not found in this genome: HemF (COG0408), FldA (COG0716), HemY (COG1232)

Pathway or system: Heme biosynthesis.
